# Vesicle trafficking > post-Golgi trafficking > clathrin coated vesicle (CCV) machinery

Organism: Cenchrus purpureus
Source: MapMan bin assignment (PLAZA 5.0)

Vesicle trafficking > post-Golgi trafficking > clathrin coated vesicle (CCV) machinery > clathrin triskelion structure (9):
GWHGAORA047478, GWHGAORA005712, GWHGAORA057846, GWHGAORA008814, GWHGAORA020734, GWHGAORA010844, GWHGAORA028729, GWHGAORA063637, GWHGAORA043154

Vesicle trafficking > post-Golgi trafficking > clathrin coated vesicle (CCV) machinery > AP-1 trans-Golgi network cargo adaptor complex (14):
GWHGAORA017207, GWHGAORA020215, GWHGAORA025649, GWHGAORA027570, GWHGAORA029562, GWHGAORA029585, GWHGAORA031930, GWHGAORA044511, GWHGAORA044542, GWHGAORA050425, GWHGAORA053458, GWHGAORA055998, GWHGAORA056936, GWHGAORA061217

Vesicle trafficking > post-Golgi trafficking > clathrin coated vesicle (CCV) machinery > AP-2 cargo adaptor complex (14):
- GWHGAORA005102
- GWHGAORA005135
- GWHGAORA011520
- GWHGAORA024868
- GWHGAORA025905
- GWHGAORA025943
- GWHGAORA027570
- GWHGAORA039984
- GWHGAORA040029
- GWHGAORA042522
- GWHGAORA042538
- GWHGAORA054126
- GWHGAORA055998
- GWHGAORA060303

Vesicle trafficking > post-Golgi trafficking > clathrin coated vesicle (CCV) machinery > AP-3 cargo adaptor complex (11):
GWHGAORA002770, GWHGAORA002804, GWHGAORA012034, GWHGAORA026487, GWHGAORA030020, GWHGAORA036717, GWHGAORA037763, GWHGAORA046403, GWHGAORA054794, GWHGAORA054822, GWHGAORA055172

Vesicle trafficking > post-Golgi trafficking > clathrin coated vesicle (CCV) machinery > AP-4 vacuole cargo adaptor complex (7):
- GWHGAORA002327
- GWHGAORA006309
- GWHGAORA030469
- GWHGAORA032349
- GWHGAORA044007
- GWHGAORA045943
- GWHGAORA049585

Vesicle trafficking > post-Golgi trafficking > clathrin coated vesicle (CCV) machinery > AP-5 cargo adaptor complex (10):
GWHGAORA025891, GWHGAORA013563, GWHGAORA020944, GWHGAORA013997, GWHGAORA063228, GWHGAORA035258, GWHGAORA061336, GWHGAORA020700, GWHGAORA063213, GWHGAORA063211

Vesicle trafficking > post-Golgi trafficking > clathrin coated vesicle (CCV) machinery > TPLATE cargo co-adaptor complex (17):
- GWHGAORA011133
- GWHGAORA012524
- GWHGAORA026101
- GWHGAORA027047
- GWHGAORA027096
- GWHGAORA028752
- GWHGAORA032228
- GWHGAORA036199
- GWHGAORA042731
- GWHGAORA044144
- GWHGAORA044164
- GWHGAORA050195
- GWHGAORA051779
- GWHGAORA051789
- GWHGAORA054283
- GWHGAORA055397
- GWHGAORA057826

Vesicle trafficking > post-Golgi trafficking > clathrin coated vesicle (CCV) machinery > CCV accessory factor activities (37):
GWHGAORA036632 GWHGAORA043311 GWHGAORA043230 GWHGAORA057254 GWHGAORA003046 GWHGAORA038004 GWHGAORA001904 GWHGAORA028945 GWHGAORA043231 GWHGAORA038964 GWHGAORA026611 GWHGAORA054939 GWHGAORA003768 GWHGAORA040625 GWHGAORA047812 GWHGAORA035176 GWHGAORA015537 GWHGAORA003997 GWHGAORA014801 GWHGAORA038730 GWHGAORA031979 GWHGAORA010552 GWHGAORA036644 GWHGAORA026604 GWHGAORA013644
GWHGAORA007956 GWHGAORA058512 GWHGAORA035109 GWHGAORA034333 GWHGAORA038942 GWHGAORA013641 GWHGAORA029211 GWHGAORA044061 GWHGAORA052571 GWHGAORA044460 GWHGAORA043310 GWHGAORA032308

Vesicle trafficking > post-Golgi trafficking > clathrin coated vesicle (CCV) machinery > CCV plasma membrane detachment (8):
GWHGAORA002172 GWHGAORA011440 GWHGAORA016647 GWHGAORA025207 GWHGAORA036399 GWHGAORA056580 GWHGAORA060663 GWHGAORA060686

Identifier: 22.3.1
Parent bin: Vesicle trafficking > post-Golgi trafficking
Child terms with annotated genes: Vesicle trafficking > post-Golgi trafficking > clathrin coated vesicle (CCV) machinery > clathrin triskelion structure (9); Vesicle trafficking > post-Golgi trafficking > clathrin coated vesicle (CCV) machinery > AP-1 trans-Golgi network cargo adaptor complex (14); Vesicle trafficking > post-Golgi trafficking > clathrin coated vesicle (CCV) machinery > AP-2 cargo adaptor complex (14); Vesicle trafficking > post-Golgi trafficking > clathrin coated vesicle (CCV) machinery > AP-3 cargo adaptor complex (11); Vesicle trafficking > post-Golgi trafficking > clathrin coated vesicle (CCV) machinery > AP-4 vacuole cargo adaptor complex (7); Vesicle trafficking > post-Golgi trafficking > clathrin coated vesicle (CCV) machinery > AP-5 cargo adaptor complex (10); Vesicle trafficking > post-Golgi trafficking > clathrin coated vesicle (CCV) machinery > TPLATE cargo co-adaptor complex (17); Vesicle trafficking > post-Golgi trafficking > clathrin coated vesicle (CCV) machinery > CCV accessory factor activities (37); Vesicle trafficking > post-Golgi trafficking > clathrin coated vesicle (CCV) machinery > CCV plasma membrane detachment (8)
